Sulfur metabolism in Enhydra lutris kenyoni

Class: Energy metabolism. Proteins placed by automatic annotation (unreviewed entries).

Member: sulfite oxidase (EC 1.8.3.1). Genes: LOC111160228 (A0A2Y9KXQ0)
  sulfite + O2 + H2O = sulfate + H2O2 [RHEA:24600]
